EMBL GEMs Desulfonatronum thioautotrophicum ASO4 1: Citric Acid Cycle
Organism: Desulfonatronum thioautotrophicum ASO4 1
7 reactions and 7 genes.
The model file names no subsystems; reactions are grouped by the subsystem or pathway that their identifiers have in BiGG, VMH, KEGG or MetaCyc, so a group may be only a fragment of its pathway.

1. Fumarase (FUM), EC 4.2.1.2
   Fumarate + H2O <=> L-Malate  (cytosol)
   Genes: WP_045221055.1 and WP_045221056.1

2. Malate dehydrogenase (MDH), EC 1.1.1.37
   L-Malate + NAD+ <=> H+ + NADH + Oxaloacetate  (cytosol)
   Genes: WP_045221933.1 or WP_084605218.1

3. Citrate synthase (CS), EC 2.3.3.3
   Acetyl-CoA + H2O + Oxaloacetate => Citrate + CoA + H+  (cytosol)
   Genes: WP_045221464.1

4. Aconitase (ACONT), EC 4.2.1.3
   Citrate <=> Isocitrate  (cytosol)
   Genes: WP_045219104.1

5. Aconitase (half-reaction B, Isocitrate hydro-lyase) (ACONTb), EC 4.2.1.3
   Cis-Aconitate + H2O <=> Isocitrate  (cytosol)
   Genes: WP_045219104.1

6. Isocitrate dehydrogenase (NADP) (ICDHyr), EC 1.1.1.42
   Isocitrate + NADP+ <=> 2-Oxoglutarate + CO2 + NADPH  (cytosol)
   Genes: WP_045218336.1

7. Aconitase (half-reaction A, Citrate hydro-lyase) (ACONTa), EC 4.2.1.3
   Citrate <=> Cis-Aconitate + H2O  (cytosol)
   Genes: WP_045219104.1